Organism: Malaciobacter pacificus. Proteins placed by automatic annotation (unreviewed entries).

Sub-pathway: UDP-alpha-D-glucuronate from UDP-alpha-D-glucose
Step 1 of 1: UDP-glucose 6-dehydrogenase (EC 1.1.1.22). Genes: APAC_0704 (A0A5C2H6M9)
  UDP-alpha-D-glucose + 2 NAD(+) + H2O = UDP-alpha-D-glucuronate + 2 NADH + 3 H(+) [RHEA:23596]

Pathway: UDP-alpha-D-glucuronate biosynthesis (nucleotide-sugar biosynthesis) in Malaciobacter pacificus.
